Mureine biosynthesis in Clostridium cellulosi

Genome GCA_000953215.1 (Clostridia); 11 of 11 orthologous groups present.

- MurA, UDP-N-acetylglucosamine enolpyruvyl transferase (COG0766; EC 2.5.1.7): CCDG5_1314 (CDZ24428.1, 451 aa), CCDG5_1556 (CDZ24666.1, 426 aa)
  phosphoenolpyruvate + UDP-N-acetyl-alpha-D-glucosamine = UDP-N-acetyl-3-O-(1-carboxyvinyl)-alpha-D-glucosamine + phosphate
- MurB, UDP-N-acetylmuramate dehydrogenase (COG0812; 1.3.1.98): CCDG5_0966 (CDZ24085.1, 300 aa)
  UDP-N-acetyl-alpha-D-muramate + NADP(+) = UDP-N-acetyl-3-O-(1-carboxyvinyl)-alpha-D-glucosamine + NADPH + H(+)
- MurC, UDP-N-acetylmuramate-alanine ligase (COG0773; EC 6.3.2.8): CCDG5_0985 (CDZ24102.1, 454 aa)
  UDP-N-acetyl-alpha-D-muramate + L-alanine + ATP = UDP-N-acetyl-alpha-D-muramoyl-L-alanine + ADP + phosphate + H(+)
- MurD, UDP-N-acetylmuramoylalanine-D-glutamate ligase (COG0771; EC 6.3.2.9): CCDG5_1782 (CDZ24880.1, 462 aa)
  UDP-N-acetyl-alpha-D-muramoyl-L-alanine + D-glutamate + ATP = UDP-N-acetyl-alpha-D-muramoyl-L-alanyl-D-glutamate + ADP + phosphate + H(+)
- MurE, UDP-N-acetylmuramyl tripeptide synthase (COG0769; EC 6.3.2.13): CCDG5_1318 (CDZ24432.1, 479 aa), CCDG5_1423 (CDZ24537.1, 882 aa)
  UDP-N-acetyl-alpha-D-muramoyl-L-alanyl-D-glutamate + meso-2,6-diaminopimelate + ATP = UDP-N-acetyl-alpha-D-muramoyl-L-alanyl-gamma-D-glutamyl-meso-2,6-diaminopimelate + ADP + phosphate + H(+)
- MurF, UDP-N-acetylmuramyl pentapeptide synthase (COG0770; EC 6.3.2.10): CCDG5_1317 (CDZ24431.1, 462 aa)
  UDP-N-acetyl-alpha-D-muramoyl-L-alanyl-gamma-D-glutamyl-L-lysine + D-alanyl-D-alanine + ATP = UDP-N-acetyl-alpha-D-muramoyl-L-alanyl-gamma-D-glutamyl-L-lysyl-D-alanyl-D-alanine + ADP + phosphate + H(+)
- Rfe, UDP-N-acetylmuramyl pentapeptide phosphotransferase/UDP-N-acetylglucosamine-1-phosphate transferase (COG0472; EC 2.7.8.13): CCDG5_1316 (CDZ24430.1, 335 aa), CCDG5_1724 (CDZ24832.1, 398 aa)
  UDP-N-acetyl-alpha-D-muramoyl-L-alanyl-gamma-D-glutamyl-L-lysyl-D-alanyl-D-alanine + di-trans,octa-cis-undecaprenyl phosphate = Mur2Ac(oyl-L-Ala-gamma-D-Glu-L-Lys-D-Ala-D-Ala)-di-trans,octa-cis-undecaprenyl diphosphate + UMP
- MurG, UDP-N-acetylglucosamine:LPS N-acetylglucosamine transferase (COG0707; EC 2.4.1.227): CCDG5_0987 (CDZ24104.1, 376 aa), CCDG5_1568 (CDZ24678.1, 358 aa), CCDG5_1871 (CDZ24968.1, 373 aa)
  Mur2Ac(oyl-L-Ala-gamma-D-Glu-L-Lys-D-Ala-D-Ala)-di-trans,octa-cis-undecaprenyl diphosphate + UDP-N-acetyl-alpha-D-glucosamine = beta-D-GlcNAc-(1->4)-Mur2Ac(oyl-L-Ala-gamma-D-Glu-L-Lys-D-Ala-D-Ala)-di-trans,octa-cis-undecaprenyl diphosphate + UDP + H(+)
- MurI, Glutamate racemase (COG0796; EC 5.1.1.3): CCDG5_1954 (CDZ25046.1, 268 aa)
  L-glutamate = D-glutamate
- DdlA, D-alanine-D-alanine ligase (COG1181; EC 6.3.2.4): CCDG5_1423 (CDZ24537.1, 882 aa), CCDG5_1953 (CDZ25045.1, 353 aa)
  2 D-alanine + ATP = D-alanyl-D-alanine + ADP + phosphate + H(+)
- Alr, Alanine racemase (COG0787; EC 5.1.1.1): CCDG5_0869 (CDZ23994.1, 363 aa), CCDG5_1814 (CDZ24912.1, 393 aa)
  L-alanine = D-alanine
